One subsystem of Pgriseofulvum (Penicillium-GEMs), a genome-scale metabolic model of Penicillium griseofulvum: 3 reactions and 4 genes.
The model file names no subsystems; reactions are grouped by the subsystem or pathway that their identifiers have in BiGG, VMH, KEGG or MetaCyc, so a group may be only a fragment of its pathway.

reaction | equation | compartment | EC | gene rule | PMID
no name METHYLGLYREDUCT-ENZRXN | methylglyoxal + NADPH + H+ -> (S)-lactaldehyde + NADP+ | CCO-CYTOSOL | - | KXG54098.1 or KXG54099.1 | -
no name ENZRXN0-7926 | (R)-S-lactoylglutathione + H2O -> H+ + glutathione + (R)-lactate | CCO-CYTOSOL | - | KXG45611.1 | -
no name ENZRXN-13738 | methylglyoxal + glutathione -> (R)-S-lactoylglutathione | CCO-CYTOSOL | - | KXG48217.1 | -

Genes: KXG54098.1, KXG54099.1, KXG45611.1, KXG48217.1

Subsystem: superpathway of methylglyoxal degradation